# One carbon pool by folate - Thermococcus sibiricus
KEGG pathway tsi00670
Organism: Thermococcus sibiricus (Prokaryotes > Archaea > Methanobacteriota > Thermococcus)
Genes are placed on KEGG's reference pathway by orthology. The organism may not use every step.
Class: Metabolism > Metabolism of cofactors and vitamins

Methionine degradation (module M00035, partly present):
(1) L-Methionine => S-Adenosyl-L-methionine. Orthophosphate + Diphosphate + S-Adenosyl-L-methionine <=> ATP + L-Methionine + H2O (R00177, EC 2.5.1.6). Catalysed by S-adenosylmethionine synthetase: TSIB_0975.
(2) S-Adenosyl-L-methionine => S-Adenosyl-L-homocysteine. Reaction R04858. No gene is listed for this step.
(3) S-Adenosyl-L-homocysteine => L-Homocysteine. S-Adenosyl-L-homocysteine + H2O <=> Adenosine + L-Homocysteine (R00192, EC 3.13.2.1). Catalysed by adenosylhomocysteinase: TSIB_0659.
(4) L-Serine + L-Homocysteine => L-Cystathionine. Reaction R01290. No gene is listed for this step.

Further reactions:
* Tetrahydrofolate <=> 5,10-Methylenetetrahydrofolate. 5,10-Methylenetetrahydrofolate + Glycine + H2O <=> Tetrahydrofolate + L-Serine (R00945, EC 2.1.2.1). Catalysed by glycine hydroxymethyltransferase: TSIB_0622.
* Tetrahydrofolate <=> 5,10-Methylenetetrahydrofolate. [Protein]-S8-aminomethyldihydrolipoyllysine + Tetrahydrofolate <=> Dihydrolipoylprotein + 5,10-Methylenetetrahydrofolate + Ammonia (R04125, EC 2.1.2.10). Catalysed by glycine cleavage system T protein (aminomethyltransferase): TSIB_0661.
* 5,10-Methylenetetrahydrofolate <=> Tetrahydrofolate. 5,10-Methylenetetrahydrofolate + dUMP + NADPH + H+ <=> Tetrahydrofolate + dTMP + NADP+ (R06613, EC 2.1.1.148). Catalysed by thymidylate synthase (FAD): TSIB_1584.
* 5,10-Methenyltetrahydrofolate => Folinic acid. Folinic acid <=> 5,10-Methenyltetrahydrofolate + H2O (R02300, EC 2.1.2.10). Catalysed by glycine cleavage system T protein (aminomethyltransferase): TSIB_0661.

Other genes on the map:
* TSIB_0937: Probable glycine dehydrogenase [decarboxylating] subunit 1 [K00282; EC 1.4.4.2]
* TSIB_0936: Probable glycine dehydrogenase [decarboxylating] subunit 2 [K00283; EC 1.4.4.2]
* TSIB_0254: glycine cleavage system H protein [K02437]
